Pathway: Taurine and hypotaurine metabolism - Streptomyces reticuli
KEGG pathway srw00430
Organism: Streptomyces reticuli (Prokaryotes > Bacteria > Actinomycetota > Streptomyces)
Genes are placed on KEGG's reference pathway by orthology. The organism may not use every step.
Class: Metabolism > Metabolism of other amino acids

Phosphate acetyltransferase-acetate kinase pathway, acetyl-CoA => acetate (module M00579, complete in this genome):
1) Acetyl-CoA <=> Acetyl phosphate. Acetyl-CoA + Orthophosphate <=> CoA + Acetyl phosphate (R00230, EC 2.3.1.8). Catalysed by phosphate acetyltransferase: pta (TUE45_05898).
2) Acetyl phosphate <=> Acetate. ATP + Acetate <=> ADP + Acetyl phosphate (R00315, EC 2.7.2.1). Catalysed by acetate kinase: ackA (TUE45_05897).

Further reactions:
L-Cysteate => Taurine. L-Cysteate <=> Taurine + CO2 (R01682, EC 4.1.1.15). Catalysed by glutamate decarboxylase: gadB (TUE45_04897).
2-Oxoglutarate + Taurine => L-Glutamate + Sulfoacetaldehyde. Taurine + 2-Oxoglutarate <=> Sulfoacetaldehyde + L-Glutamate (R01684, EC 2.6.1.55). Catalysed by taurine---2-oxoglutarate transaminase: davT_1 (TUE45_04106).
L-Glutamate => 2-Oxoglutarate. L-Glutamate + NAD+ + H2O <=> 2-Oxoglutarate + Ammonia + NADH + H+ (R00243, EC 1.4.1.2). Catalysed by glutamate dehydrogenase: gdhB (TUE45_03585).
Taurine => 5-L-Glutamyl-taurine. (5-L-Glutamyl)-peptide + Taurine <=> Peptide + 5-L-Glutamyl-taurine (R01687, EC 2.3.2.2). Catalysed by gamma-glutamyltranspeptidase / glutathione hydrolase: ggt (TUE45_07019), ywrD (TUE45_07053).
L-Alanine <=> Pyruvate. L-Alanine + NAD+ + H2O <=> Pyruvate + Ammonia + NADH + H+ (R00396, EC 1.4.1.1). Catalysed by alanine dehydrogenase: ald (TUE45_02242).
3-Sulfino-L-alanine => Hypotaurine. 3-Sulfino-L-alanine <=> Hypotaurine + CO2 (R02466, EC 4.1.1.15). Catalysed by glutamate decarboxylase: gadB.

Modules complete in this genome:
Phosphate acetyltransferase-acetate kinase pathway, acetyl-CoA => acetate (M00579)
